Organism: Advenella kashmirensis W13003. Proteins placed by automatic annotation (unreviewed entries).

Sub-pathway: L-glutamate 5-semialdehyde from L-glutamate
Step 1 of 2: glutamate 5-kinase (EC 2.7.2.11). Genes: proB (W822_17080, V8QNW0)
  L-glutamate + ATP = L-glutamyl 5-phosphate + ADP [RHEA:14877]
Step 2 of 2: glutamate-5-semialdehyde dehydrogenase (EC 1.2.1.41). Genes: proA (W822_21715, V8QM38)
  L-glutamate 5-semialdehyde + phosphate + NADP(+) = L-glutamyl 5-phosphate + NADPH + H(+) [RHEA:19541]

Sub-pathway: L-proline from L-glutamate 5-semialdehyde
Step 1 of 1: pyrroline-5-carboxylate reductase (EC 1.5.1.2). Genes: proC (W822_14135, V8QRF3)
  L-proline + NAD(+) = (S)-1-pyrroline-5-carboxylate + NADH + 2 H(+) [RHEA:14105]
  L-proline + NADP(+) = (S)-1-pyrroline-5-carboxylate + NADPH + 2 H(+) [RHEA:14109]
Step 1 of 1: pyrroline-5-carboxylate reductase (EC 1.5.1.2). Genes: proC (W822_18580, V8QPL6)
  L-proline + NADP(+) = (S)-1-pyrroline-5-carboxylate + NADPH + 2 H(+) [RHEA:14109]
  L-proline + NAD(+) = (S)-1-pyrroline-5-carboxylate + NADH + 2 H(+) [RHEA:14105]

Pathway: L-proline biosynthesis (amino-acid biosynthesis) in Advenella kashmirensis W13003.
